Oxidative phosphorylation - Bradyrhizobium japonicum E109
KEGG pathway bjp00190
Organism: Bradyrhizobium japonicum E109 (Prokaryotes > Bacteria > Alphaproteobacteria > Bradyrhizobium)
Projected from a reference pathway through KEGG orthologs, so not all of it need apply to this organism.
Class: Metabolism > Energy metabolism

Reactions
- Succinate + Quinone => Fumarate + Hydroquinone. Quinone + Succinate <=> Hydroquinone + Fumarate (R02164, EC 1.3.5.1). Catalysed by succinate dehydrogenase flavoprotein subunit: RN69_02355; succinate dehydrogenase iron-sulfur subunit: RN69_02360; succinate dehydrogenase cytochrome b subunit: RN69_02345; succinate dehydrogenase membrane anchor subunit: RN69_02350.
- Ubiquinone + NADH + H+ => Ubiquinol + NAD+. Ubiquinone + NADH + H+ + 4 H+ <=> Ubiquinol + NAD+ + 4 H+ (R11945, EC 7.1.1.2). Catalysed by NADH-quinone oxidoreductase subunit A: RN69_23245; NADH-quinone oxidoreductase subunit B: RN69_23250; NADH-quinone oxidoreductase subunit C: RN69_23255; NADH-quinone oxidoreductase subunit D: RN69_23260; NADH-quinone oxidoreductase subunit E: RN69_23270; NADH-quinone oxidoreductase subunit F: RN69_23280; NADH-quinone oxidoreductase subunit G: RN69_23285; NADH-quinone oxidoreductase subunit H: RN69_23290; NADH-quinone oxidoreductase subunit I: RN69_23295; NADH-quinone oxidoreductase subunit J: RN69_23300; NADH-quinone oxidoreductase subunit K: RN69_23305; NADH-quinone oxidoreductase subunit L: RN69_23310; NADH-quinone oxidoreductase subunit M: RN69_23315; NADH-quinone oxidoreductase subunit N: RN69_23320.

Other genes on the map
- RN69_05250: NADH dehydrogenase [K03885; EC 1.6.5.9]
- RN69_30320: pyridine nucleotide-disulfide oxidoreductase [K03885; EC 1.6.5.9]
- RN69_37100: NADH dehydrogenase [K03885; EC 1.6.5.9]
- RN69_14130: pyridine nucleotide-disulfide oxidoreductase [K03885; EC 1.6.5.9]
- RN69_35600: ubiquinol-cytochrome C reductase [K00411; EC 7.1.1.8]
- RN69_35595: cytochrome C [K00410]
- RN69_41975: protoheme IX farnesyltransferase [K02257; EC 2.5.1.141]
- RN69_00790: hypothetical protein [K02300]
- RN69_34240: cytochrome O ubiquinol oxidase [K02300]
- RN69_29455: cytochrome C oxidase subunit IV [K02277; EC 7.1.1.9]
- RN69_29445: cytochrome C oxidase [K02276; EC 7.1.1.9]
- RN69_29450: bb3-type cytochrome oxidase subunit IV [K02276; EC 7.1.1.9]
- RN69_41960: cytochrome B562 [K02276; EC 7.1.1.9]
- RN69_29440: cytochrome C oxidase [K02274; EC 7.1.1.9]
- RN69_41980: cytochrome C oxidase subunit I [K02274; EC 7.1.1.9]
- RN69_25650: cytochrome C oxidase subunit I [K02274; EC 7.1.1.9]
- RN69_29435: cytochrome C oxidase [K02275; EC 7.1.1.9]
- RN69_41985: cytochrome C oxidase subunit II [K02275; EC 7.1.1.9]
- RN69_25645: cytochrome C oxidase subunit II [K02275; EC 7.1.1.9]
- RN69_41965: cytochrome C oxidase assembly protein [K02258]
- RN69_23000: heme A synthase [K02259; EC 1.17.99.9]
- RN69_34015: cytochrome C oxidase [K00404; EC 7.1.1.9]
- RN69_34010: peptidase S41 [K00405]
- RN69_34005: cbb3 oxidase subunit IV [K00407]
- RN69_34000: cytochrome Cbb3 [K00406]
- RN69_00785: cytochrome o ubiquinol oxidase subunit III [K02299]
- RN69_34245: cytochrome o ubiquinol oxidase subunit III [K02299]
- RN69_00780: cytochrome o ubiquinol oxidase subunit I [K02298; EC 7.1.1.3]
- RN69_34250: cytochrome o ubiquinol oxidase subunit I [K02298; EC 7.1.1.3]
- RN69_00775: cytochrome O ubiquinol oxidase [K02297; EC 7.1.1.3]
- RN69_34255: ubiquinol oxidase subunit II [K02297; EC 7.1.1.3]
- RN69_30490: cytochrome D ubiquinol oxidase subunit I [K00425; EC 7.1.1.7]
- RN69_30485: quinol oxidase subunit 2 [K00426; EC 7.1.1.7]
- RN69_00765: cytochrome C [K08738]
- RN69_40700: cytochrome C [K08738]
- RN69_08615: cystathionine beta-lyase [K08738]
- RN69_07670: hypothetical protein [K08738]
- RN69_08885: cytochrome C [K08738]
- RN69_13615: cytochrome C [K08738]
- RN69_01970: ATP F0F1 synthase subunit alpha [K02111; EC 7.1.2.2, 7.2.2.1]
- RN69_01960: ATP synthase F0F1 subunit beta [K02112; EC 7.1.2.2, 7.2.2.1]
- RN69_01965: ATP synthase F0F1 subunit gamma [K02115]
- RN69_01975: ATP synthase F0F1 subunit delta [K02113]
- atpC (RN69_01955): ATP synthase F0F1 subunit epsilon [K02114]
- RN69_41895: ATP synthase F0F1 subunit A [K02108]
- RN69_41905: ATP synthase subunit B [K02109]
- RN69_41910: ATP F0F1 synthase subunit B [K02109]
- RN69_41900: ATP F0F1 synthase subunit C [K02110]
- RN69_15235: inorganic pyrophosphatase [K01507; EC 3.6.1.1]
- RN69_02520: inorganic pyrophosphatase [K01507; EC 3.6.1.1]
- RN69_27575: polyphosphate kinase [K00937; EC 2.7.4.1]
- RN69_33720: polyphosphate kinase [K22468; EC 2.7.4.34]
- RN69_16550: polyphosphate kinase [K22468; EC 2.7.4.34]

Modules complete in this genome
- Cytochrome c oxidase, cbb3-type (M00156)
- NADH:quinone oxidoreductase, prokaryotes (M00144)
- Succinate dehydrogenase, prokaryotes (M00149)
- Cytochrome bc1 complex respiratory unit (M00151)
- Cytochrome c oxidase, prokaryotes (M00155)
- Cytochrome o ubiquinol oxidase (M00417)
- F-type ATPase, prokaryotes and chloroplasts (M00157)
